proline degradation II

Organism: Sorghum bicolor
Source: SorghumCyc 1.0.1 (computationally predicted pathway/genome database)

Steps:
1. L-proline + an acceptor => pyrroline 5-carboxylate + a reduced acceptor (EC 1.5.99.8; RXN-7181)
   enzyme: proline oxidase, mitochondrial precursor, putative, expressed, encoded by Sb01g029660.1 (SB01G029660.1)
2. pyrroline 5-carboxylate + NAD(P)+ + H2O => L-glutamate + NAD(P)H + H+ (EC 1.5.1.12; RXN-7183)
   enzyme: 1-pyrroline-5-carboxylate dehydrogenase, encoded by Sb10g025870.1 (SB10G025870.1), Sb10g025230.1 (SB10G025230.1), Sb10g023000.1 (SB10G023000.1), Sb10g009790.2 (SB10G009790.2), Sb10g009790.1 (SB10G009790.1), Sb10g005120.1 (SB10G005120.1), Sb09g026810.1 (SB09G026810.1), Sb08g016470.1 (SB08G016470.1), Sb08g004840.1 (SB08G004840.1), Sb07g021630.1 (SB07G021630.1), Sb07g020650.1 (SB07G020650.1), Sb06g023975.1 (SB06G023975.1), Sb06g019210.1 (SB06G019210.1), Sb06g019200.1 (SB06G019200.1), Sb05g005470.1 (SB05G005470.1), Sb04g033420.1 (SB04G033420.1), Sb04g029040.2 (SB04G029040.2), Sb04g029040.1 (SB04G029040.1), Sb04g025885.1 (SB04G025885.1), Sb04g005890.1 (SB04G005890.1), Sb04g005400.1 (SB04G005400.1), Sb04g004920.4 (SB04G004920.4), Sb04g004920.3 (SB04G004920.3), Sb04g004920.2 (SB04G004920.2), Sb04g004920.1 (SB04G004920.1), Sb03g029210.1 (SB03G029210.1), Sb03g026570.1 (SB03G026570.1), Sb03g026550.2 (SB03G026550.2), Sb03g026550.1 (SB03G026550.1), Sb03g008610.1 (SB03G008610.1), Sb02g043660.1 (SB02G043660.1), Sb02g025790.1 (SB02G025790.1), Sb02g005200.1 (SB02G005200.1), Sb02g005180.1 (SB02G005180.1), Sb01g043860.1 (SB01G043860.1), Sb01g042200.1 (SB01G042200.1)

Genes (37): Sb01g029660.1, Sb10g025870.1, Sb10g025230.1, Sb10g023000.1, Sb10g009790.2, Sb10g009790.1, Sb10g005120.1, Sb09g026810.1, Sb08g016470.1, Sb08g004840.1, Sb07g021630.1, Sb07g020650.1, Sb06g023975.1, Sb06g019210.1, Sb06g019200.1, Sb05g005470.1, Sb04g033420.1, Sb04g029040.2, Sb04g029040.1, Sb04g025885.1, Sb04g005890.1, Sb04g005400.1, Sb04g004920.4, Sb04g004920.3, Sb04g004920.2, Sb04g004920.1, Sb03g029210.1, Sb03g026570.1, Sb03g026550.2, Sb03g026550.1, Sb03g008610.1, Sb02g043660.1, Sb02g025790.1, Sb02g005200.1, Sb02g005180.1, Sb01g043860.1, Sb01g042200.1

Identifier: PWY-4561
Synonyms: proline catabolism
Pathway class: Proline Degradation
Expected taxonomic range: Embryophyta
Evidence: computational
